# COL26A1
Organism: Homo sapiens
Evidence: text mining, prediction, high-throughput screens or automatic expansion of pathway diagrams; not curated as such by hand
Identifier: Q96A83
Protein name: Collagen alpha-1(XXVI) chain

Text-mined or predicted regulation:
- Transcription factors without a cited paper, each regulates transcription of COL26A1: ADNP, HSF1, NR2F2, TFAP2A, ZKSCAN1, ZNF24, ZNF92 [ReMap, DoRothEA confidence D]; CEBPA, CTCF, E2F1, EGR1, ESR1, ETS1, FOS, FOXA1, GATA2, GATA3, HIF1A, HNF4A, PRDM14, STAT1, TAL1, TFAP2C [PAZAR, DoRothEA confidence D]; ZNF263 [PAZAR, ReMap, DoRothEA confidence B]